alpha-Linolenic acid metabolism in Sulfurovum sp. (strain NBC37-1)
Subsystem of Path2Models BMID000000140827, a genome-scale metabolic model of Sulfurovum sp. (strain NBC37-1). It holds 3 reactions and 1 gene.
The model assigns no subsystems; reactions are grouped by the KEGG pathway of their KEGG reaction, so a group may be only a fragment of its pathway. Arrows are two-way because the pipeline did not curate directions.

- H2O + OPC8-trans-2-enoyl-CoA ⇌ OPC8-3-hydroxyacyl-CoA in the intracellular. R07889 (EC 4.2.1.17, 4.2.1.74), encoded by MetaCyc_GH25_572_MONOMER.
- H2O + OPC6-trans-2-enoyl-CoA ⇌ OPC6-3-hydroxyacyl-CoA in the intracellular. R07893 (EC 4.2.1.17, 4.2.1.74), encoded by MetaCyc_GH25_572_MONOMER.
- H2O + OPC4-trans-2-enoyl-CoA ⇌ OPC4-3-hydroxyacyl-CoA in the intracellular. R07897 (EC 4.2.1.17, 4.2.1.74), encoded by MetaCyc_GH25_572_MONOMER.